Organism: Paenibacillus lentus. Proteins placed by automatic annotation (unreviewed entries).

Sub-pathway: S-methyl-5-thio-alpha-D-ribose 1-phosphate from S-methyl-5'-thioadenosine (hydrolase route)
Step 2 of 2: S-methyl-5-thioribose kinase (EC 2.7.1.100). Genes: mtnK (EIM92_19935, A0A3S8RZ04)
  5-(methylsulfanyl)-D-ribose + ATP = 5-(methylsulfanyl)-alpha-D-ribose 1-phosphate + ADP + H(+) [RHEA:22312]

Sub-pathway: L-methionine from S-methyl-5-thio-alpha-D-ribose 1-phosphate
Step 1 of 6: S-methyl-5-thioribose-1-phosphate isomerase (EC 5.3.1.23). Genes: mtnA (EIM92_19940, A0A3Q8S650)
  5-(methylsulfanyl)-alpha-D-ribose 1-phosphate = 5-(methylsulfanyl)-D-ribulose 1-phosphate [RHEA:19989]
Step 2 of 6: methylthioribulose 1-phosphate dehydratase (EC 4.2.1.109). Genes: mtnB (EIM92_14615, A0A3S8RW81)
  5-(methylsulfanyl)-D-ribulose 1-phosphate = 5-methylsulfanyl-2,3-dioxopentyl phosphate + H2O [RHEA:15549]
Step 4 of 6: 2-hydroxy-3-keto-5-methylthiopentenyl-1-phosphate phosphatase (EC 3.1.3.87). Genes: mtnX (EIM92_14620, A0A3Q8SC39)
  2-hydroxy-5-methylsulfanyl-3-oxopent-1-enyl phosphate + H2O = 1,2-dihydroxy-5-(methylsulfanyl)pent-1-en-3-one + phosphate [RHEA:14481]
Step 5 of 6: acireductone dioxygenase (Ni(2+)-requiring) (EC 1.13.11.53); acireductone dioxygenase (Fe(2+)-requiring) (EC 1.13.11.54). Genes: mtnD (EIM92_15430, A0A3S8RX60)
  1,2-dihydroxy-5-(methylsulfanyl)pent-1-en-3-one + O2 = 3-(methylsulfanyl)propanoate + CO + formate + 2 H(+) [RHEA:14161]
  1,2-dihydroxy-5-(methylsulfanyl)pent-1-en-3-one + O2 = 4-methylsulfanyl-2-oxobutanoate + formate + 2 H(+) [RHEA:24504]

Not placed at a step:
Other members. Genes: EIM92_13010 (A0A3Q8SBI6)

Pathway: L-methionine biosynthesis via salvage pathway (amino-acid biosynthesis) in Paenibacillus lentus.
